DUMP biosynthesis in Ophiocordyceps camponoti-rufipedis

Class: Pyrimidine metabolism. Proteins placed by automatic annotation (unreviewed entries).

Sub-pathway: dUMP from dCTP (dUTP route)
Step 2 of 2: dUTP diphosphatase (EC 3.6.1.23). Genes: CDD80_279 (A0A2C5Z9M0)
  dUTP + H2O = dUMP + diphosphate + H(+) [RHEA:10248]
